One subsystem of 1217713.3 (emmamglass/ProbioticsAndWomensHealth), a genome-scale metabolic model of Acinetobacter proteolyticus: 4 reactions and 6 genes.
The model file names no subsystems; reactions are grouped by the subsystem or pathway that their identifiers have in BiGG, VMH, KEGG or MetaCyc, so a group may be only a fragment of its pathway.
The model names genes by KEGG entries, such as ads:FPL17_02410. These are probably homologs, not this organism's own genes.

1. Hydroxymethylglutaryl Coenzyme A Lyase, EC 4.1.3.4
   HMG-CoA => Acetyl-CoA + Acetoacetate  (cytosol)
   Genes: ads:FPL17_02410

2. Succinyl-Coa:Acetoacetate Coa-Transferase, EC 2.8.3.5
   Acetoacetate + Succinyl-CoA <=> Succinate + Acetoacetyl-CoA  (cytosol)
   Genes: bfv:C628_06315 or ads:FPL17_18580 or ads:FPL17_18585

3. Acetoacetate Carboxy-Lyase (Acetone-Forming), EC 4.1.1.4
   H+ + Acetoacetate => Acetone + CO2  (cytosol)
   Genes: ads:FPL17_09310

4. 3-Hydroxybutanoate:Nad+ Oxidoreductase, Glyoxysome, EC 1.1.1.30
   (R)-3-Hydroxybutanoate + NAD <=> NADH + H+ + Acetoacetate  (cytosol)
   Genes: aby:ABAYE1909

Subsystem: Synthesis and degradation of ketone bodies